Phospholipid metabolism in Pedobacter insulae

Class: Lipid metabolism. Proteins placed by automatic annotation (unreviewed entries).

Member: acyl phosphate:glycerol-3-phosphate acyltransferase (EC 2.3.1.275). Genes: plsY (SAMN04489864_10238, A0A1I2UFP5)
  an acyl phosphate + sn-glycerol 3-phosphate = a 1-acyl-sn-glycero-3-phosphate + phosphate [RHEA:34075]
Member: phosphate acyltransferase (EC 2.3.1.274). Genes: plsX (SAMN04489864_108192, A0A1I2YZF0)
  a fatty acyl-[ACP] + phosphate = an acyl phosphate + holo-[ACP] [RHEA:42292]
